KBase model GCF_000023945.1: Folate biosynthesis
Organism: Halorhabdus utahensis DSM 12940
12 reactions and 7 genes.
The model file names no subsystems; reactions are grouped by the subsystem or pathway that their identifiers have in BiGG, VMH, KEGG or MetaCyc, so a group may be only a fragment of its pathway.

reaction | equation | compartment | EC | gene rule | PMID
rxn01257_c0: chorismate:L-glutamine aminotransferase | L-Glutamine + Chorismate <=> L-Glutamate + ADC | cytosol | 2.6.1.85 | HUTA_RS12175 or trpG [HUTA_RS06265] or pabB [HUTA_RS12170] | -
rxn01603_c0: 7,8-dihydropteroate:L-glutamate ligase (ADP-forming) | ATP + L-Glutamate + Dihydropteroate => ADP + Phosphate + H+ + Dihydrofolate | cytosol | 6.3.2.12, 6.3.2.17 | - | -
rxn03841_c0: 4-amino-4-deoxychorismate pyruvate-lyase | ADC => Pyruvate + H+ + ABEE | cytosol | 4.1.3.38 | HUTA_RS12185 | -
rxn02201_c0: 2-amino-4-hydroxy-6-hydroxymethyl-7,8-dihydropteridine-diphosphate:4-aminobenzoate 2-amino-4-hydroxydihydropteridine-6-methenyltransferase | ABEE + 2-Amino-4-hydroxy-6-hydroxymethyl-7-8-dihydropteridinediphosphate => PPi + H+ + Dihydropteroate | cytosol | 2.5.1.15 | folP [HUTA_RS02965] | -
rxn02200_c0: 2-amino-4-hydroxy-6-hydroxymethyl-7,8-dihydropteridine:4-aminobenzoate 2-amino-4-hydroxydihydropteridine-6-methenyltransferase | ABEE + 6-hydroxymethyl dihydropterin <=> H2O + Dihydropteroate | cytosol | 2.5.1.15 | folP [HUTA_RS02965] | -
rxn00302_c0: GTP 8,9-hydrolase | H2O + GTP => Formamidopyrimidine nucleoside triphosphate | cytosol | 3.5.4.16 | mptA [HUTA_RS11065] | -
rxn03419_c0: formamidopyrimidine nucleoside triphosphate amidohydrolase | H2O + Formamidopyrimidine nucleoside triphosphate <=> Formate + H+ + 2,5-Diaminopyrimidine nucleoside triphosphate | cytosol | 3.5.4.16 | mptA [HUTA_RS11065] | -
rxn03421_c0: 2,5-Diaminopyrimidine nucleoside triphosphate mutase | 2,5-Diaminopyrimidine nucleoside triphosphate <=> 2,5-Diamino-6-(5'-triphosphoryl-3',4'-trihydroxy-2'-oxopentyl)- amino-4-oxopyrimidine | cytosol | 3.5.4.16 | mptA [HUTA_RS11065] | -
rxn03174_c0: 2-Amino-4-hydroxy-6-(erythro-1,2,3-trihydroxypropyl) dihydropteridine triphosphate hydrolase | 2,5-Diamino-6-(5'-triphosphoryl-3',4'-trihydroxy-2'-oxopentyl)- amino-4-oxopyrimidine => H2O + 7,8-Dihydroneopterin 3'-triphosphate | cytosol | 3.5.4.16 | mptA [HUTA_RS11065] | -
rxn02986_c0: 2-amino-4-hydroxy-6-(erythro-1,2,3-trihydroxypropyl) dihydropteridine triphosphate lyase | 7,8-Dihydroneopterin 3'-triphosphate <=> Triphosphate + 6-Pyruvoyltetrahydropterin | cytosol | 4.2.3.12 | HUTA_RS09790 | -
rxn03167_c0: 2-Amino-4-hydroxy-6-(erythro-1,2,3-trihydroxypropyl) dihydropteridine triphosphate phosphohydrolase (alkaline optimum) | 3 H2O + 7,8-Dihydroneopterin 3'-triphosphate => 3 Phosphate + 3 H+ + Dihydroneopterin | cytosol | 3.1.3.1 | - | -
rxn02504_c0: 2-amino-4-hydroxy-6-(D-erythro-1,2,3-trihydroxypropyl)-7,8-dihydropteridine glycolaldehyde-lyase | Dihydroneopterin => Glycolaldehyde + 6-hydroxymethyl dihydropterin | cytosol | 4.1.2.25 | - | -

Genes: folP, mptA, HUTA_RS09790, HUTA_RS12185, HUTA_RS12175, trpG, pabB